# Polyketide sugar unit biosynthesis - Methylosinus sp. C49
KEGG pathway mecq00523
Organism: Methylosinus sp. C49 (Prokaryotes > Bacteria > Alphaproteobacteria > Methylosinus)
Genes are placed on KEGG's reference pathway by orthology. The organism may not use every step.
Class: Metabolism > Metabolism of terpenoids and polyketides

[dTDP-L-Rha biosynthesis, Glc-1P => dTDP-L-Rha (module M00793, complete in this genome)]
Step 1: D-Glucose 1-phosphate => dTDP-glucose. dTTP + D-Glucose 1-phosphate <=> Diphosphate + dTDP-glucose (R02328, EC 2.7.7.24). Catalysed by glucose-1-phosphate thymidylyltransferase: MSC49_14490, MSC49_40480.
Step 2: dTDP-glucose => dTDP-4-oxo-6-deoxy-D-glucose. dTDP-glucose <=> dTDP-4-oxo-6-deoxy-D-glucose + H2O (R06513, EC 4.2.1.46). Catalysed by dTDP-glucose 4,6-dehydratase: rffG_1 (MSC49_14520), rffG_2 (MSC49_40450).
Step 3: dTDP-4-oxo-6-deoxy-D-glucose <=> dTDP-4-dehydro-beta-L-rhamnose (R06514, EC 5.1.3.13). Catalysed by dTDP-4-dehydrorhamnose 3,5-epimerase: MSC49_14510, MSC49_40460.
Step 4: dTDP-4-dehydro-beta-L-rhamnose => dTDP-L-rhamnose. dTDP-L-rhamnose + NADP+ <=> dTDP-4-dehydro-beta-L-rhamnose + NADPH + H+ (R02777, EC 1.1.1.133). Catalysed by dTDP-4-dehydrorhamnose reductase: rfbD_1 (MSC49_14500), rfbD_2 (MSC49_40470).

[Modules complete in this genome]
  dTDP-L-Rha biosynthesis, Glc-1P => dTDP-L-Rha (M00793)
